Pathway: Virion - Ebolavirus, Lyssavirus and Morbillivirus - Globicephala melas (long-finned pilot whale)
KEGG pathway gmf03265
Organism: Globicephala melas (long-finned pilot whale) (Eukaryotes > Animals > Mammals > Artiodactyla)
The steps and any description are KEGG's general ones. This genome's genes are matched to them by orthology.
Class: Genetic Information Processing > Information processing in viruses

## Genes
* NGFR (115843753): tumor necrosis factor receptor superfamily member 16 [K02583]
* 115861784: membrane cofactor protein [K04007]
* CD46 (115861785): membrane cofactor protein [K04007]
* CHRNA1 (115849911): nicotinic acetylcholine receptor alpha-1 [K04803]
* NCAM1 (115842299): (RefSeq) neural cell adhesion molecule 1 isoform X18 [K06491]
* NCAM2 (115864236): (RefSeq) neural cell adhesion molecule 2 isoform X1 [K06491]
* SLAMF1 (115844710): signaling lymphocytic activation molecule family member 1 [K06536]
* CD209 (115865497): (RefSeq) CD209 antigen [K06563]
* NECTIN4 (115844727): poliovirus receptor-related 4 [K06593]
* ASGR1 (115856142): asialoglycoprotein receptor 1 [K10063]
* 115847507: low affinity immunoglobulin gamma Fc region receptor II-like isoform X1 [K12560]
